A KEGG organism pathway
Organism: Arenibacter antarcticus (Prokaryotes > Bacteria > Bacteroidota > Arenibacter)
Projected from a reference pathway through KEGG orthologs, so not all of it need apply to this organism.
Only part of this genome's gene assignments is listed here.

## Reaction sequence 1 (genes listed for only part of it)
1) L-Glutamate => L-Glutamyl-tRNA(Glu). tRNA(Glu) + L-Glutamate + ATP <=> L-Glutamyl-tRNA(Glu) + Diphosphate + AMP (R05578, EC 6.1.1.17). Catalysed by glutamyl-tRNA synthetase: gltX (KCTC52924_01326).
2) L-Glutamyl-tRNA(Glu) => (S)-4-Amino-5-oxopentanoate. L-Glutamyl-tRNA(Glu) + NADPH + H+ <=> (S)-4-Amino-5-oxopentanoate + tRNA(Glu) + NADP+ (R04109, EC 1.2.1.70). Catalysed by glutamyl-tRNA reductase: hemA (KCTC52924_01211).
3) (S)-4-Amino-5-oxopentanoate => 5-Aminolevulinate. 5-Aminolevulinate <=> (S)-4-Amino-5-oxopentanoate (R02272, EC 5.4.3.8). Catalysed by glutamate-1-semialdehyde 2,1-aminomutase: hemL (KCTC52924_01897).
4) 5-Aminolevulinate => Porphobilinogen. 2 5-Aminolevulinate <=> Porphobilinogen + 2 H2O (R00036, EC 4.2.1.24). Catalysed by porphobilinogen synthase: hemB (KCTC52924_01219).
5) Porphobilinogen => Hydroxymethylbilane. 4 Porphobilinogen + H2O <=> Hydroxymethylbilane + 4 Ammonia (R00084, EC 2.5.1.61). Catalysed by hydroxymethylbilane synthase: hemC (KCTC52924_01212).
6) Hydroxymethylbilane => Uroporphyrinogen III. Reaction R03165.
7) Uroporphyrinogen III => Coproporphyrinogen III. Uroporphyrinogen III <=> Coproporphyrinogen III + 4 CO2 (R03197, EC 4.1.1.37). Catalysed by uroporphyrinogen decarboxylase: hemE (KCTC52924_01214).
8) Coproporphyrinogen III => Protoporphyrinogen IX. Coproporphyrinogen III + Oxygen <=> Protoporphyrinogen IX + 2 CO2 + 2 H2O (R03220, EC 1.3.3.3). Catalysed by coproporphyrinogen III oxidase: hemF (KCTC52924_01216). Alternatively: Coproporphyrinogen III + 2 S-Adenosyl-L-methionine <=> Protoporphyrinogen IX + 2 CO2 + 2 L-Methionine + 2 5'-Deoxyadenosine (R06895, EC 1.3.98.3). Catalysed by oxygen-independent coproporphyrinogen III oxidase: hemN (KCTC52924_00782).
9) Protoporphyrinogen IX => Protoporphyrin. Reaction R03222 or R09489 or R12605.
10) Protoporphyrin => Heme. Protoporphyrin + Fe2+ <=> Heme + 2 H+ (R00310, EC 4.98.1.1). Catalysed by protoporphyrin/coproporphyrin ferrochelatase: hemH (KCTC52924_01203).

## Reaction sequence 2 (genes listed for only part of it)
1) L-Glutamyl-tRNA(Glu) => (S)-4-Amino-5-oxopentanoate. Reaction R04109 (hemA), as in step 2 of reaction sequence 1.
2) (S)-4-Amino-5-oxopentanoate => 5-Aminolevulinate. Reaction R02272 (hemL), as in step 3 of reaction sequence 1.
3) 5-Aminolevulinate => Porphobilinogen. Reaction R00036 (hemB), as in step 4 of reaction sequence 1.
4) Porphobilinogen => Hydroxymethylbilane. Reaction R00084 (hemC), as in step 5 of reaction sequence 1.
5) Hydroxymethylbilane => Uroporphyrinogen III. Reaction R03165.
6) Uroporphyrinogen III => Precorrin 2. 2 S-Adenosyl-L-methionine + Uroporphyrinogen III <=> 2 S-Adenosyl-L-homocysteine + Precorrin 2 (R03194, EC 2.1.1.107). Catalysed by uroporphyrin-III C-methyltransferase: nasF (KCTC52924_00484).
7) Precorrin 2 => Sirohydrochlorin. Precorrin 2 + NAD+ <=> Sirohydrochlorin + NADH + H+ (R03947, EC 1.3.1.76). Catalysed by precorrin-2 dehydrogenase: cysG (KCTC52924_00788).
8) Sirohydrochlorin => Siroheme. Reaction R02864.

## Further reactions
Cob(II)yrinate a,c diamide => Adenosyl cobyrinate a,c diamide. 2 ATP + 2 Cob(II)yrinate a,c diamide + [Reduced NADPH---hemoprotein reductase] <=> 2 Triphosphate + 2 Adenosyl cobyrinate a,c diamide + [Oxidized NADPH---hemoprotein reductase] (R12184, EC 2.5.1.17). Catalysed by cob(I)alamin adenosyltransferase: yvqK (KCTC52924_02497).
Coproporphyrin III => Fe-coproporphyrin III. Fe-coproporphyrin III + 2 H+ <=> Coproporphyrin III + Fe2+ (R11329, EC 4.99.1.9). Catalysed by protoporphyrin/coproporphyrin ferrochelatase: hemH.
Cob(I)yrinate a,c diamide => Adenosyl cobyrinate a,c diamide. Cob(I)yrinate a,c diamide + ATP <=> Adenosyl cobyrinate a,c diamide + Triphosphate (R05220, EC 2.5.1.17). Catalysed by cob(I)alamin adenosyltransferase: yvqK.
Uroporphyrinogen I => Coproporphyrinogen I. Uroporphyrinogen I <=> Coproporphyrinogen I + 4 CO2 (R04972, EC 4.1.1.37). Catalysed by uroporphyrinogen decarboxylase: hemE.
Heme => Heme O. Heme + H2O + trans,trans-Farnesyl diphosphate <=> Heme O + Diphosphate (R07411, EC 2.5.1.141). Catalysed by heme o synthase: ctaB (KCTC52924_00627).
Heme O => Heme A. Heme O + H2O + 2 Acceptor <=> Heme A + 2 Reduced acceptor (R07412, EC 1.17.99.9). Catalysed by heme a synthase: ctaA (KCTC52924_02460).
Cob(I)alamin => Cobamide coenzyme. ATP + Cob(I)alamin <=> Triphosphate + Cobamide coenzyme (R01492, EC 2.5.1.17). Catalysed by cob(I)alamin adenosyltransferase: yvqK.
Cobinamide => Adenosyl cobinamide. ATP + Cobinamide <=> Triphosphate + Adenosyl cobinamide (R07268, EC 2.5.1.17). Catalysed by cob(I)alamin adenosyltransferase: yvqK.

Name of this pathway: Porphyrin metabolism - Arenibacter antarcticus
KEGG pathway aanr00860
Class: Metabolism > Metabolism of cofactors and vitamins

## Modules complete in this genome
Heme biosynthesis, plants and bacteria, glutamate => heme (M00121)
